# Redox homeostasis > enzymatic reactive oxygen scavenging > superoxide dismutase activities > copper chaperone (CCS)

Organism: Daucus carota
Source: MapMan bin assignment (PLAZA 5.0)

Genes assigned to this bin (1):
- DCAR_006775

Identifier: 10.2.1.4
Parent bin: Redox homeostasis > enzymatic reactive oxygen scavenging > superoxide dismutase activities
